Pathway: Galactose metabolism - Lacticaseibacillus paracasei BL23
KEGG pathway lcb00052
Organism: Lacticaseibacillus paracasei BL23 (Prokaryotes > Bacteria > Bacilli > Lacticaseibacillus)
Derived from the reference map by orthology, which does not show that the pathway is active here.
Class: Metabolism > Carbohydrate metabolism

Galactose degradation, Leloir pathway, galactose => alpha-D-glucose-1P (module M00632, complete in this genome)
1) D-Galactose <=> alpha-D-Galactose (R10619, EC 5.1.3.3). Catalysed by aldose 1-epimerase: galM (LCABL_07340).
2) alpha-D-Galactose => alpha-D-Galactose 1-phosphate. ATP + alpha-D-Galactose <=> ADP + alpha-D-Galactose 1-phosphate (R01092, EC 2.7.1.6). Catalysed by galactokinase: galK (LCABL_07300).
3) alpha-D-Galactose 1-phosphate + UDP-glucose <=> UDP-alpha-D-galactose + D-Glucose 1-phosphate. UDP-glucose + alpha-D-Galactose 1-phosphate <=> D-Glucose 1-phosphate + UDP-alpha-D-galactose (R00955, EC 2.7.7.12). Catalysed by UDPglucose--hexose-1-phosphate uridylyltransferase: galT (LCABL_07320).
4) UDP-alpha-D-galactose <=> UDP-glucose. UDP-glucose <=> UDP-alpha-D-galactose (R00291, EC 5.1.3.2). Catalysed by UDP-glucose 4-epimerase: galE (LCABL_07310), galE3 (LCABL_21850).

Further reactions
- D-Tagatose 6-phosphate <=> D-Tagatose 1,6-bisphosphate. D-Tagatose 6-phosphate + ATP <=> D-Tagatose 1,6-bisphosphate + ADP (R03236, EC 2.7.1.11, 2.7.1.144). Catalysed by 6-phosphofructokinase 1: pfkA (LCABL_15840); tagatose 6-phosphate kinase: lacC (LCABL_07430).
- D-Tagatose 1,6-bisphosphate <=> Glycerone phosphate + D-Glyceraldehyde 3-phosphate (R01069, EC 4.1.2.40). Catalysed by tagatose 1,6-diphosphate aldolase: lacD2 (LCABL_07440), lacD2 (LCABL_27630).
- D-Tagatose 6-phosphate <=> D-Tagatose 1,6-bisphosphate. CTP + D-Tagatose 6-phosphate <=> CDP + D-Tagatose 1,6-bisphosphate (R03237, EC 2.7.1.11). Catalysed by 6-phosphofructokinase 1: pfkA.
- D-Tagatose 6-phosphate <=> D-Tagatose 1,6-bisphosphate. UTP + D-Tagatose 6-phosphate <=> UDP + D-Tagatose 1,6-bisphosphate (R03238, EC 2.7.1.11). Catalysed by 6-phosphofructokinase 1: pfkA.
- D-Tagatose 6-phosphate <=> D-Tagatose 1,6-bisphosphate. ITP + D-Tagatose 6-phosphate <=> IDP + D-Tagatose 1,6-bisphosphate (R03239, EC 2.7.1.11). Catalysed by 6-phosphofructokinase 1: pfkA.
- Galactitol => Galactitol 1-phosphate. Galactitol + Protein N(pi)-phospho-L-histidine <=> Galactitol 1-phosphate + Protein histidine (R05570, EC 2.7.1.200). Catalysed by galactitol PTS system EIIA component: PTS-EII (LCABL_27620), pts36A (LCABL_28430), fruA (LCABL_29490); galactitol PTS system EIIB component: ptkB (LCABL_29480); galactitol PTS system EIIC component: pts36C (LCABL_28410), ptkC (LCABL_29470).
- alpha-D-Glucose <=> alpha-D-Glucose 6-phosphate. ATP + alpha-D-Glucose <=> ADP + alpha-D-Glucose 6-phosphate (R01786, EC 2.7.1.2). Catalysed by glucokinase: glk (LCABL_18750).
- Lactose => Lactose 6'-phosphate. Protein N(pi)-phospho-L-histidine + Lactose <=> Protein histidine + Lactose 6'-phosphate (R04393, EC 2.7.1.207). Catalysed by lactose PTS system EIIA component: lacF (LCABL_07290); lactose PTS system EIICB component: lacE (LCABL_07270).
- Lactose 6'-phosphate => D-Galactose 6-phosphate. Lactose 6'-phosphate + H2O <=> beta-D-Glucose + D-Galactose 6-phosphate (R03256, EC 3.2.1.85). Catalysed by 6-phospho-beta-galactosidase: lacG (LCABL_07280).
- D-Galactose 6-phosphate <=> D-Tagatose 6-phosphate (R03240, EC 5.3.1.26). Catalysed by galactose-6-phosphate isomerase: lacB (LCABL_07450), lacA (LCABL_07460).
- Galactan => D-Galactose. Galactan + H2O <=> D-Galactose + Galactan (R01105, EC 3.2.1.23). Catalysed by beta-galactosidase: bgaC (LCABL_02910).
- alpha-D-Galactosyl-(1->3)-1D-myo-inositol <=> D-Galactose + myo-Inositol. alpha-D-Galactosyl-(1->3)-1D-myo-inositol + H2O <=> myo-Inositol + D-Galactose (R01194, EC 3.2.1.22). Catalysed by alpha-galactosidase: galA (LCABL_12010), agaS (LCABL_22590).
- Raffinose => Sucrose. Raffinose + H2O <=> D-Galactose + Sucrose (R01103, EC 3.2.1.22). Catalysed by alpha-galactosidase: galA, agaS.
- Sucrose => D-Glucose + D-Fructose. Sucrose + H2O <=> D-Fructose + D-Glucose (R00801, EC 3.2.1.10, 3.2.1.20, 3.2.1.26). Catalysed by oligo-1,6-glucosidase: malL (LCABL_04780), agl2 (LCABL_28460); alpha-glucosidase: agl1 (LCABL_11420), agl4 (LCABL_22820); beta-fructofuranosidase: scrB (LCABL_22840).
- Raffinose => Melibiose. Raffinose + H2O <=> Melibiose + D-Fructose (R02410, EC 3.2.1.26). Catalysed by beta-fructofuranosidase: scrB.
- Melibiose => D-Galactose + D-Glucose. Melibiose + H2O <=> D-Galactose + D-Glucose (R01101, EC 3.2.1.22). Catalysed by alpha-galactosidase: galA, agaS.
- Stachyose => D-Galactose + Raffinose. Stachyose + H2O <=> Raffinose + D-Galactose (R03634, EC 3.2.1.22). Catalysed by alpha-galactosidase: galA, agaS.
- Stachyose => D-Gal alpha 1->6D-Gal alpha 1->6D-Glucose. Stachyose + H2O <=> D-Gal alpha 1->6D-Gal alpha 1->6D-Glucose + D-Fructose (R03635, EC 3.2.1.26). Catalysed by beta-fructofuranosidase: scrB.
- D-Gal alpha 1->6D-Gal alpha 1->6D-Glucose => Melibiose + D-Galactose. D-Gal alpha 1->6D-Gal alpha 1->6D-Glucose + H2O <=> D-Galactose + Melibiose (R05549, EC 3.2.1.22). Catalysed by alpha-galactosidase: galA, agaS.
- D-Glucose 1-phosphate <=> UDP-glucose. UTP + D-Glucose 1-phosphate <=> Diphosphate + UDP-glucose (R00289, EC 2.7.7.9). Catalysed by UTP--glucose-1-phosphate uridylyltransferase: galU (LCABL_12560).
- D-Glucose 1-phosphate <=> alpha-D-Glucose 6-phosphate (R00959, EC 5.4.2.2). Catalysed by phosphoglucomutase: pgm (LCABL_10630).
- 3-beta-D-Galactosyl-sn-glycerol <=> Glycerol + D-Galactose. 3-beta-D-Galactosyl-sn-glycerol + H2O <=> D-Galactose + Glycerol (R01104, EC 3.2.1.22). Catalysed by alpha-galactosidase: galA, agaS.
- Epimelibiose <=> D-Mannose + D-Galactose. Epimelibiose + H2O <=> D-Mannose + D-Galactose (R01329, EC 3.2.1.22). Catalysed by alpha-galactosidase: galA, agaS.
- Melibiitol <=> D-Sorbitol + D-Galactose. Melibiitol + H2O <=> D-Sorbitol + D-Galactose (R02926, EC 3.2.1.22). Catalysed by alpha-galactosidase: galA, agaS.
- N-Acetyl-D-galactosamine => N-Acetyl-D-galactosamine 6-phosphate. N-Acetyl-D-galactosamine + Protein N(pi)-phospho-L-histidine <=> N-Acetyl-D-galactosamine 6-phosphate + Protein histidine (R08366, EC 2.7.1.-). Catalysed by N-acetylgalactosamine PTS system EIIA component: levA (LCABL_04410), mraW (LCABL_28540); N-acetylgalactosamine PTS system EIIB component: agaV (LCABL_28570); N-acetylgalactosamine PTS system EIIC component: PTS-EII (LCABL_28560); N-acetylgalactosamine PTS system EIID component: agaD (LCABL_28550).
- D-Galactosamine 6-phosphate => D-Tagatose 6-phosphate. D-Galactosamine 6-phosphate + H2O <=> D-Tagatose 6-phosphate + Ammonia (R08365, EC 3.5.99.-). Catalysed by D-galactosamine 6-phosphate deaminase/isomerase: agaS (LCABL_02890).
- D-Galactosamine => D-Galactosamine 6-phosphate. D-Galactosamine + Protein N(pi)-phospho-L-histidine <=> D-Galactosamine 6-phosphate + Protein histidine (R08367, EC 2.7.1.-). Catalysed by N-acetylgalactosamine PTS system EIIA component: levA, mraW.

Modules complete in this genome
- Galactose degradation, Leloir pathway, galactose => alpha-D-glucose-1P (M00632)
- UDP-Gal biosynthesis, Gal => UDP-Gal (M00554)
